Organism: Ananas comosus
Source: MapMan bin assignment (PLAZA 5.0)

Sensing and signalling (5):
Aco004925, LOC109708102, LOC109718087, LOC109715619, Aco006170

MapMan bin: External stimuli response > carbon dioxide
Identifier: 26.2
Parent bin: External stimuli response
Child terms with annotated genes: External stimuli response > carbon dioxide > sensing and signalling (5)
